# Secondary metabolism > terpenoids > methylerythritol phosphate (MEP) pathway > 4-hydroxy-3-methylbut-2-enyl diphosphate reductase

Organism: Brassica oleracea
Source: MapMan bin assignment (PLAZA 5.0)

Genes assigned to this bin (1):
- BolC1t00431H

Identifier: 9.1.2.8
Parent bin: Secondary metabolism > terpenoids > methylerythritol phosphate (MEP) pathway
